Organism: Solanum lycopersicum
Source: LycoCyc Gramene table (computationally predicted pathway/genome database)

Reactions in order:
1. L-methionine + H2O => methanethiol + 2-oxobutanoate + ammonium (EC 4.4.1.11)
   enzyme: methionine γ-lyase, encoded by SGN-U565646, SGN-U595884, SGN-U569670

Genes (3): SGN-U565646, SGN-U595884, SGN-U569670

The pathway described above is: methionine degradation II

Identifier: PWY-701
Pathway class: L-methionine Degradation
Linked pathways: 2-oxobutanoate -> 2-oxobutanoate degradation I
Evidence in the reference record: computational

Summary (from the reference record of this pathway):
Methionine can be catabolized by three
